A KEGG organism pathway
Organism: Methylobacterium indicum (Prokaryotes > Bacteria > Alphaproteobacteria > Methylobacterium)
Genes are placed on KEGG's reference pathway by orthology. The organism may not use every step.

[Interactions and regulation (reference wiring, genes placed by orthology)]
* mvi_15350 [penP] inhibits beta-Lactam antibiotics.
* beta-Lactam antibiotics inhibits pbpC group (pbpC, mrcA, mvi_13500 [mrcA], mvi_21040 [mrcA], mvi_24800 [mrcA], mvi_02520 [mrcA]), mvi_50770 [ftsI] and the complex of acrB/mvi_52620 [acrB] + acrA/mvi_52630 [acrA]/mvi_26390 [acrA] + mvi_26330 [tolC]/mvi_29490 [tolC].
* beta-Lactam antibiotics indirectly activates ampG/mvi_03510 [ampG] and OppA group (OppA, OppB, oppD_2, mvi_25280 [oppC]).
* OppA group indirectly activates mvi_30540 [nagZ].
* ampG/mvi_03510 [ampG] indirectly activates mvi_30540 [nagZ].

[Genes]
* ampG (mvi_11580): MFS transporter [K08218]
* mvi_03510: hypothetical protein [K08218]
* mvi_30540: glycosyl hydrolase [K01207; EC 3.2.1.52]
* OppA (mvi_25300): ABC transporter substrate-binding protein [K15580]
* OppB (mvi_25290): ABC transporter [K15581]
* mvi_25280: peptide ABC transporter permease [K15582]
* oppD_2 (mvi_25270): peptide ABC transporter ATP-binding protein [K10823, K15583]
* mvi_15350: beta-lactamase [K17836; EC 3.5.2.6]
* mvi_42790: RtcB family protein [K18148]
* mvi_52630: MexE family multidrug efflux RND transporter periplasmic adaptor subunit [K03585]
* mvi_26390: MexE family multidrug efflux RND transporter periplasmic adaptor subunit [K03585]
* acrA (mvi_42230): RND transporter [K03585]
* mvi_52620: multidrug efflux RND transporter permease subunit [K18138]
* acrB (mvi_42220): multidrug efflux RND transporter permease subunit [K18138]
* mvi_26330: channel protein TolC [K12340]
* mvi_29490: hypothetical protein [K12340]
* pbpC (mvi_44350): penicillin-binding protein [K05366; EC 2.4.99.28, 3.4.16.4]
* mrcA (mvi_06330): penicillin-binding protein [K05366; EC 2.4.99.28, 3.4.16.4]
* mvi_13500: penicillin-binding protein 1A [K05366; EC 2.4.99.28, 3.4.16.4]
* mvi_21040: penicillin-binding protein [K05366; EC 2.4.99.28, 3.4.16.4]
* mvi_24800: hypothetical protein [K05366; EC 2.4.99.28, 3.4.16.4]
* mvi_02520: penicillin-binding protein 1A [K05366; EC 2.4.99.28, 3.4.16.4]
* mvi_50770: penicillin-binding protein [K03587; EC 3.4.16.4]

This pathway is beta-Lactam resistance - Methylobacterium indicum.
KEGG pathway mind01501
Class: Human Diseases > Drug resistance: antimicrobial
